# Mineral absorption - Ictidomys tridecemlineatus (thirteen-lined ground squirrel)
KEGG pathway iti04978
Organism: Ictidomys tridecemlineatus (thirteen-lined ground squirrel) (Eukaryotes > Animals > Mammals > Rodents)
Genes are placed on KEGG's reference pathway by orthology. The organism may not use every step.
Class: Organismal Systems > Digestive system

Interactions and regulation (reference wiring, genes placed by orthology)
- Calcitriol binds Vdr.
- Vdr induces expression of Trpv6, S100g, Atp2b2 group (Atp2b2, Atp2b4, Atp2b3, Atp2b1) and Slc8a1/Slc8a3/Slc8a2.
- Calcium cation binds S100g.
- S100g dissociates from Calcium cation.
- Copper binds 101975452 [MT1_2].
- 101975452 [MT1_2] binds Zinc cation.
- Slc40a1/106144675 [SLC40A1] binds Hephl1/Heph.
- Fe3+ binds 101970831 [TF].
- Copper binds Atox1.

Genes
- Hmox1 (101956544): heme oxygenase 1 [K00510; EC 1.14.14.18]
- Fxyd2 (101956277): sodium/potassium-transporting ATPase subunit gamma (FXYD domain-containing ion transport regulator 2) [K01538]
- Atp1a1 (101955025): sodium/potassium-transporting ATPase subunit alpha [K01539; EC 7.2.2.13]
- Atp1a3 (101957855): sodium/potassium-transporting ATPase subunit alpha [K01539; EC 7.2.2.13]
- 101966280: sodium/potassium-transporting ATPase subunit alpha [K01539; EC 7.2.2.13]
- Atp1a2 (101966570): sodium/potassium-transporting ATPase subunit alpha [K01539; EC 7.2.2.13]
- Atp1b2 (101957451): sodium/potassium-transporting ATPase subunit beta [K01540]
- Atp1b3 (101962486): sodium/potassium-transporting ATPase subunit beta [K01540]
- Atp1b1 (101975660): sodium/potassium-transporting ATPase subunit beta [K01540]
- Atp1b4 (101977975): sodium/potassium-transporting ATPase subunit beta [K01540]
- Trpv6 (101961539): transient receptor potential cation channel subfamily V member 6 [K04975]
- Trpm6 (101977092): (RefSeq) transient receptor potential cation channel subfamily M member 6 [K04981; EC 2.7.11.1]
- Trpm7 (101962049): (RefSeq) transient receptor potential cation channel subfamily M member 7 [K04982; EC 2.7.11.1]
- Clcn2 (101957642): chloride channel 2 [K05011]
- Slc6a19 (101956141): solute carrier family 6 (neurotransmitter transporter) member 19 [K05334]
- Slc8a1 (101959515): sodium/calcium exchanger 1 isoform X1 [K05849]
- Slc8a3 (101966598): sodium/calcium exchanger 3 isoform X1 [K05849]
- Slc8a2 (101971261): sodium/calcium exchanger 2 isoform X1 [K05849]
- Atp2b2 (101954373): plasma membrane calcium-transporting ATPase 2 isoform X1 [K05850; EC 7.2.2.10]
- Atp2b4 (101963823): plasma membrane calcium-transporting ATPase 4 isoform X5 [K05850; EC 7.2.2.10]
- Atp2b3 (101963969): plasma membrane calcium-transporting ATPase 3 isoform X4 [K05850; EC 7.2.2.10]
- Atp2b1 (101974191): plasma membrane calcium-transporting ATPase 1 isoform X1 [K05850; EC 7.2.2.10]
- Atox1 (101960482): copper chaperone [K07213]
- Cybrd1 (101976046): plasma membrane ascorbate-dependent reductase [K08370; EC 7.2.1.3]
- Vdr (101961529): vitamin D3 receptor [K08539]
- Slc9a3 (101962168): solute carrier family 9 (sodium/hydrogen exchanger), member 3 [K12040]
- 101956332: LOW QUALITY PROTEIN: sodium/glucose cotransporter 1-like [K14158]
- Slc46a1 (101971810): MFS transporter, PCFT/HCP family, solute carrier family 46 (folate transporter), member 1 [K14613]
- Slc40a1 (101957812): solute carrier family 40 (iron-regulated transporter), member 1 [K14685]
- 106144675: solute carrier family 40 (iron-regulated transporter), member 1 [K14685]
- Slc31a1 (101963245): solute carrier family 31 (copper transporter), member 1 [K14686]
- Slc30a1 (101966538): solute carrier family 30 (zinc transporter), member 1 [K14688]
- Slc26a6 (101956856): solute carrier family 26 (sulfate anion transporter), member 6 [K14704]
- Slc26a9 (101954926): solute carrier family 26 (sulfate anion transporter), member 9 [K14706]
- Slc39a4 (101974880): solute carrier family 39 (zinc transporter), member 4 [K14710]
- S100g (101965079): protein S100-G [K14734]
- Hephl1 (101969623): hephaestin [K14735; EC 1.16.3.1]
- Heph (101972139): hephaestin [K14735; EC 1.16.3.1]
- 101970831: serotransferrin [K14736]
- 101975452: metallothionein-2 [K14739]
- Atp7b (101957255): P-type Cu+ transporter [K17686; EC 7.2.2.8]
- Atp7a (101967413): P-type Cu+ transporter [K17686; EC 7.2.2.8]
- Slc11a2 (101959337): natural resistance-associated macrophage protein 2 isoform X1 [K21398]
